Phosphatidylglycerol biosynthesis in Climacteris rufus

Class: Phospholipid metabolism. Proteins placed by automatic annotation (unreviewed entries).

Sub-pathway: phosphatidylglycerol from CDP-diacylglycerol
Step 1 of 2: CDP-diacylglycerol--glycerol-3-phosphate 1-phosphatidyltransferase (EC 2.7.8.5). Genes: Pgs1 (CLIRUF_R04845, A0A7K6QZL8)
  a CDP-1,2-diacyl-sn-glycerol + sn-glycerol 3-phosphate = a 1,2-diacyl-sn-glycero-3-phospho-(1'-sn-glycero-3'-phosphate) + CMP + H(+) [RHEA:12593]
